# Biosynthesis of various plant secondary metabolites - Abyssibius alkaniclasticus
KEGG pathway aalk00999
Organism: Abyssibius alkaniclasticus (Prokaryotes > Bacteria > Alphaproteobacteria > Abyssibius)
Derived from the reference map by orthology, which does not show that the pathway is active here.
Only part of this genome's gene assignments is listed here.
Class: Metabolism > Biosynthesis of other secondary metabolites

Reactions
- L-Methionine => S-Adenosyl-L-methionine. Orthophosphate + Diphosphate + S-Adenosyl-L-methionine <=> ATP + L-Methionine + H2O (R00177, EC 2.5.1.6). Catalysed by S-adenosylmethionine synthetase: metK (LGT41_0006650).
